Lipoprotein biosynthesis (N-acyl transfer) in Pseudomonas asplenii

Class: Protein modification. Proteins placed by automatic annotation (unreviewed entries).

Member: apolipoprotein N-acyltransferase (EC 2.3.1.269). Genes: lnt (PF66_04288, A0A0N0VJ53), lnt (SAMN05216598_0729, A0A1H1Q031)
  N-terminal S-1,2-diacyl-sn-glyceryl-L-cysteinyl-[lipoprotein] + a glycerophospholipid = N-acyl-S-1,2-diacyl-sn-glyceryl-L-cysteinyl-[lipoprotein] + a 2-acyl-sn-glycero-3-phospholipid + H(+) [RHEA:48228]
